# Phosphonate and phosphinate metabolism - Megalobrama amblycephala (Wuchang bream)
KEGG pathway mamb00440
Organism: Megalobrama amblycephala (Wuchang bream) (Eukaryotes > Animals > Fishes > Cypriniformes)
Projected from a reference pathway through KEGG orthologs, so not all of it need apply to this organism.
Class: Metabolism > Metabolism of other amino acids

Reactions
* 2-Aminoethylphosphonate => CMP-2-aminoethylphosphonate. CTP + 2-Aminoethylphosphonate <=> Diphosphate + CMP-2-aminoethylphosphonate (R04247, EC 2.7.7.14). Catalysed by ethanolamine-phosphate cytidylyltransferase: pcyt2 (125263667), 125268576.
* CMP-2-aminoethylphosphonate => Diacylglyceryl-2-aminoethylphosphonate. CMP-2-aminoethylphosphonate + 1,2-Diacyl-sn-glycerol <=> CMP + Diacylglyceryl-2-aminoethylphosphonate (R04920, EC 2.7.8.1). Catalysed by ethanolaminephosphotransferase: selenoi (125259899); choline/ethanolamine phosphotransferase: cept1b (125263071), cept1a (125280722).
* N-Trimethyl-2-aminoethylphosphonate => CMP-N-trimethyl-2-aminoethylphosphonate. CTP + N-Trimethyl-2-aminoethylphosphonate <=> Diphosphate + CMP-N-trimethyl-2-aminoethylphosphonate (R02590, EC 2.7.7.15). Catalysed by choline-phosphate cytidylyltransferase: pcyt1aa (125251560), pcyt1bb (125253220), pcyt1ab (125254292), pcyt1ba (125257628).
* CMP-N-trimethyl-2-aminoethylphosphonate => Diacylglyceryl-N-trimethyl-2-aminoethylphosphonate. CMP-N-trimethyl-2-aminoethylphosphonate + 1,2-Diacyl-sn-glycerol <=> CMP + Diacylglyceryl-N-trimethyl-2-aminoethylphosphonate (R04922, EC 2.7.8.2). Catalysed by diacylglycerol cholinephosphotransferase: chpt1 (125245518); choline/ethanolamine phosphotransferase: cept1b, cept1a.
